Target: Adamts7
Organism: Mus musculus (translated from human by orthology)
Evidence: text mining, prediction, high-throughput screens or automatic expansion of pathway diagrams; not curated as such by hand
Identifier: Q68SA9
Protein name: A disintegrin and metalloproteinase with thrombospondin motifs 7

Text-mined or predicted regulation:
1. Hr induces transcription of Adamts7 [ExTRI; PMID 11934644]
2. Htatip2 (Protein HTATIP2) induces transcription of Adamts7 [ExTRI; PMID 19423615]
3. Ssrp1 (FACT complex subunit SSRP1) induces transcription of Adamts7 [ExTRI; PMID 11934644]
4. Zbtb16 induces transcription of Adamts7 [ExTRI; PMID 16862184]
5. Transcription factors without a cited paper, each regulates transcription of Adamts7: Cebpa, E2f1, Egr1, Ets1, Fos, Foxa1, Stat1, Tfap2c [PAZAR, DoRothEA confidence D]; Ctcf [HOCOMOCO, JASPAR, PAZAR, DoRothEA confidence C]; Fli1 [ARACNe-GTEx, ReMap, DoRothEA confidence C]